Organism: Calamus simplicifolius
Source: MapMan bin assignment (PLAZA 5.0)

Genes assigned to this bin (8):
CALSI_Maker00001418, CALSI_Maker00008486, CALSI_Maker00009943, CALSI_Maker00017414, CALSI_Maker00017483, CALSI_Maker00025347, CALSI_Maker00027145, CALSI_Maker00044495

MapMan bin: Chromatin organisation > post-translational histone modification > PRC1 bifunctional histone ubiquitination and methylation reader complex > associated factors > methylation reader (SHL/EBS)
Identifier: 12.3.6.2.1
Parent bin: Chromatin organisation > post-translational histone modification > PRC1 bifunctional histone ubiquitination and methylation reader complex > associated factors
